Organism: Monopterus albus. Proteins placed by automatic annotation (unreviewed entries).

Sub-pathway: phosphatidylcholine from phosphocholine
Step 1 of 2: choline-phosphate cytidylyltransferase (EC 2.7.7.15). Genes: ENSMALG00000022080.1 (A0A3Q3KCS9), ENSMALG00000009121.1 (A0A3Q3QHK9), ENSMALG00000014820.1 (A0A3Q3QVV5)
  phosphocholine + CTP + H(+) = CDP-choline + diphosphate [RHEA:18997]

Not placed at a step:
Member: phosphatidylethanolamine N-methyltransferase (EC 2.1.1.17); phosphatidyl-N-methylethanolamine N-methyltransferase (EC 2.1.1.71). Genes: PEMT (A0A3Q3IFQ9)
  a 1,2-diacyl-sn-glycero-3-phosphoethanolamine + S-adenosyl-L-methionine = a 1,2-diacyl-sn-glycero-3-phospho-N-methylethanolamine + S-adenosyl-L-homocysteine + H(+) [RHEA:11164]
  a 1,2-diacyl-sn-glycero-3-phospho-N-methylethanolamine + S-adenosyl-L-methionine = a 1,2-diacyl-sn-glycero-3-phospho-N,N-dimethylethanolamine + S-adenosyl-L-homocysteine + H(+) [RHEA:32735]
  a 1,2-diacyl-sn-glycero-3-phospho-N,N-dimethylethanolamine + S-adenosyl-L-methionine = a 1,2-diacyl-sn-glycero-3-phosphocholine + S-adenosyl-L-homocysteine + H(+) [RHEA:32739]
  1-hexadecanoyl-2-(4Z,7Z,10Z,13Z,16Z,19Z-docosahexaenoyl)-sn-glycero-3-phospho-N-methylethanolamine + S-adenosyl-L-methionine = 1-hexadecanoyl-2-(4Z,7Z,10Z,13Z,16Z,19Z-docosahexaenoyl)-sn-glycero-3-phospho-N,N-dimethylethanolamine + S-adenosyl-L-homocysteine + H(+) [RHEA:70767]
  1,2-di-(9Z,12Z-octadecadienoyl)-sn-glycero-3-phospho-N,N-dimethylethanolamine + S-adenosyl-L-methionine = 1,2-di-(9Z,12Z-octadecadienoyl)-sn-glycero-3-phosphocholine + S-adenosyl-L-homocysteine + H(+) [RHEA:70747]
  1,2-di-(9Z-octadecenoyl)-sn-glycero-3-phospho-N-methylethanolamine + S-adenosyl-L-methionine = 1,2-di-(9Z-octadecenoyl)-sn-glycero-3-phospho-N,N-dimethylethanolamine + S-adenosyl-L-homocysteine + H(+) [RHEA:46112]
  1,2-di-(9Z-octadecenoyl)-sn-glycero-3-phosphoethanolamine + S-adenosyl-L-methionine = 1,2-di-(9Z-octadecenoyl)-sn-glycero-3-phospho-N-methylethanolamine + S-adenosyl-L-homocysteine + H(+) [RHEA:70619]
  1,2-di-(9Z,12Z-octadecadienoyl)-sn-glycero-3-phospho-N-methylethanolamine + S-adenosyl-L-methionine = 1,2-di-(9Z,12Z-octadecadienoyl)-sn-glycero-3-phospho-N,N-dimethylethanolamine + S-adenosyl-L-homocysteine + H(+) [RHEA:70743]
  1,2-di-(9Z,12Z,15Z-octadecatrienoyl)-sn-glycero-3-phospho-N,N-dimethylethanolamine + S-adenosyl-L-methionine = 1,2-di-(9Z,12Z,15Z-octadecatrienoyl)-sn-glycero-3-phosphocholine + S-adenosyl-L-homocysteine + H(+) [RHEA:70759]
  1,2-di-(9Z,12Z,15Z-octadecatrienoyl)-sn-glycero-3-phospho-N-methylethanolamine + S-adenosyl-L-methionine = 1,2-di-(9Z,12Z,15Z-octadecatrienoyl)-sn-glycero-3-phospho-N,N-dimethylethanolamine + S-adenosyl-L-homocysteine + H(+) [RHEA:70755]
  1,2-di-(9Z,12Z,15Z-octadecatrienoyl)-sn-glycero-3-phosphoethanolamine + S-adenosyl-L-methionine = 1,2-di-(9Z,12Z,15Z-octadecatrienoyl)-sn-glycero-3-phospho-N-methylethanolamine + S-adenosyl-L-homocysteine + H(+) [RHEA:70751]
  1,2-di-(9Z,12Z-octadecadienoyl)-sn-glycero-3-phosphoethanolamine + S-adenosyl-L-methionine = 1,2-di-(9Z,12Z-octadecadienoyl)-sn-glycero-3-phospho-N-methylethanolamine + S-adenosyl-L-homocysteine + H(+) [RHEA:70739]
  1,2-di-(9Z-octadecenoyl)-sn-glycero-3-phospho-N,N-dimethylethanolamine + S-adenosyl-L-methionine = 1,2-di-(9Z-octadecenoyl)-sn-glycero-3-phosphocholine + S-adenosyl-L-homocysteine + H(+) [RHEA:70623]
  1-hexadecanoyl-2-(4Z,7Z,10Z,13Z,16Z,19Z-docosahexaenoyl)-sn-glycero-3-phosphoethanolamine + S-adenosyl-L-methionine = 1-hexadecanoyl-2-(4Z,7Z,10Z,13Z,16Z,19Z-docosahexaenoyl)-sn-glycero-3-phospho-N-methylethanolamine + S-adenosyl-L-homocysteine + H(+) [RHEA:70763]
  1-hexadecanoyl-2-(4Z,7Z,10Z,13Z,16Z,19Z-docosahexaenoyl)-sn-glycero-3-phospho-N,N-dimethylethanolamine + S-adenosyl-L-methionine = 1-hexadecanoyl-2-(4Z,7Z,10Z,13Z,16Z,19Z-docosahexaenoyl)-sn-glycero-3-phosphocholine + S-adenosyl-L-homocysteine + H(+) [RHEA:70771]
Member: phosphatidylethanolamine N-methyltransferase (EC 2.1.1.17); phosphatidyl-N-methylethanolamine N-methyltransferase (EC 2.1.1.71). Genes: PEMT (A0A3Q3IFP7)
  a 1,2-diacyl-sn-glycero-3-phosphoethanolamine + S-adenosyl-L-methionine = a 1,2-diacyl-sn-glycero-3-phospho-N-methylethanolamine + S-adenosyl-L-homocysteine + H(+) [RHEA:11164]
  a 1,2-diacyl-sn-glycero-3-phospho-N,N-dimethylethanolamine + S-adenosyl-L-methionine = a 1,2-diacyl-sn-glycero-3-phosphocholine + S-adenosyl-L-homocysteine + H(+) [RHEA:32739]
  a 1,2-diacyl-sn-glycero-3-phospho-N-methylethanolamine + S-adenosyl-L-methionine = a 1,2-diacyl-sn-glycero-3-phospho-N,N-dimethylethanolamine + S-adenosyl-L-homocysteine + H(+) [RHEA:32735]
  1-hexadecanoyl-2-(4Z,7Z,10Z,13Z,16Z,19Z-docosahexaenoyl)-sn-glycero-3-phospho-N,N-dimethylethanolamine + S-adenosyl-L-methionine = 1-hexadecanoyl-2-(4Z,7Z,10Z,13Z,16Z,19Z-docosahexaenoyl)-sn-glycero-3-phosphocholine + S-adenosyl-L-homocysteine + H(+) [RHEA:70771]
  1,2-di-(9Z-octadecenoyl)-sn-glycero-3-phospho-N,N-dimethylethanolamine + S-adenosyl-L-methionine = 1,2-di-(9Z-octadecenoyl)-sn-glycero-3-phosphocholine + S-adenosyl-L-homocysteine + H(+) [RHEA:70623]
  1,2-di-(9Z,12Z,15Z-octadecatrienoyl)-sn-glycero-3-phospho-N-methylethanolamine + S-adenosyl-L-methionine = 1,2-di-(9Z,12Z,15Z-octadecatrienoyl)-sn-glycero-3-phospho-N,N-dimethylethanolamine + S-adenosyl-L-homocysteine + H(+) [RHEA:70755]
  1,2-di-(9Z,12Z,15Z-octadecatrienoyl)-sn-glycero-3-phosphoethanolamine + S-adenosyl-L-methionine = 1,2-di-(9Z,12Z,15Z-octadecatrienoyl)-sn-glycero-3-phospho-N-methylethanolamine + S-adenosyl-L-homocysteine + H(+) [RHEA:70751]
  1,2-di-(9Z-octadecenoyl)-sn-glycero-3-phosphoethanolamine + S-adenosyl-L-methionine = 1,2-di-(9Z-octadecenoyl)-sn-glycero-3-phospho-N-methylethanolamine + S-adenosyl-L-homocysteine + H(+) [RHEA:70619]
  1-hexadecanoyl-2-(4Z,7Z,10Z,13Z,16Z,19Z-docosahexaenoyl)-sn-glycero-3-phosphoethanolamine + S-adenosyl-L-methionine = 1-hexadecanoyl-2-(4Z,7Z,10Z,13Z,16Z,19Z-docosahexaenoyl)-sn-glycero-3-phospho-N-methylethanolamine + S-adenosyl-L-homocysteine + H(+) [RHEA:70763]
  1,2-di-(9Z,12Z-octadecadienoyl)-sn-glycero-3-phosphoethanolamine + S-adenosyl-L-methionine = 1,2-di-(9Z,12Z-octadecadienoyl)-sn-glycero-3-phospho-N-methylethanolamine + S-adenosyl-L-homocysteine + H(+) [RHEA:70739]
  1,2-di-(9Z,12Z-octadecadienoyl)-sn-glycero-3-phospho-N,N-dimethylethanolamine + S-adenosyl-L-methionine = 1,2-di-(9Z,12Z-octadecadienoyl)-sn-glycero-3-phosphocholine + S-adenosyl-L-homocysteine + H(+) [RHEA:70747]
  1,2-di-(9Z,12Z-octadecadienoyl)-sn-glycero-3-phospho-N-methylethanolamine + S-adenosyl-L-methionine = 1,2-di-(9Z,12Z-octadecadienoyl)-sn-glycero-3-phospho-N,N-dimethylethanolamine + S-adenosyl-L-homocysteine + H(+) [RHEA:70743]
  1-hexadecanoyl-2-(4Z,7Z,10Z,13Z,16Z,19Z-docosahexaenoyl)-sn-glycero-3-phospho-N-methylethanolamine + S-adenosyl-L-methionine = 1-hexadecanoyl-2-(4Z,7Z,10Z,13Z,16Z,19Z-docosahexaenoyl)-sn-glycero-3-phospho-N,N-dimethylethanolamine + S-adenosyl-L-homocysteine + H(+) [RHEA:70767]
  1,2-di-(9Z-octadecenoyl)-sn-glycero-3-phospho-N-methylethanolamine + S-adenosyl-L-methionine = 1,2-di-(9Z-octadecenoyl)-sn-glycero-3-phospho-N,N-dimethylethanolamine + S-adenosyl-L-homocysteine + H(+) [RHEA:46112]
  1,2-di-(9Z,12Z,15Z-octadecatrienoyl)-sn-glycero-3-phospho-N,N-dimethylethanolamine + S-adenosyl-L-methionine = 1,2-di-(9Z,12Z,15Z-octadecatrienoyl)-sn-glycero-3-phosphocholine + S-adenosyl-L-homocysteine + H(+) [RHEA:70759]

Pathway: phosphatidylcholine biosynthesis (phospholipid metabolism) in Monopterus albus.
